Organism: Lichenicoccus roseus. Proteins placed by automatic annotation (unreviewed entries).

Member: apolipoprotein N-acyltransferase (EC 2.3.1.269). Genes: lnt (FE263_09735, A0A5R9J3Z8)
  N-terminal S-1,2-diacyl-sn-glyceryl-L-cysteinyl-[lipoprotein] + a glycerophospholipid = N-acyl-S-1,2-diacyl-sn-glyceryl-L-cysteinyl-[lipoprotein] + a 2-acyl-sn-glycero-3-phospholipid + H(+) [RHEA:48228]

Pathway: lipoprotein biosynthesis (N-acyl transfer) (protein modification) in Lichenicoccus roseus.
